Glycerophospholipid metabolism in Halopseudomonas oceani

Class: Membrane lipid metabolism. Proteins placed by automatic annotation (unreviewed entries).

Member: glycerol-3-phosphate dehydrogenase [NAD(P)(+)] (EC 1.1.1.94); glycerol-3-phosphate dehydrogenase (NAD(+)) (EC 1.1.1.8). Genes: gpsA (C1949_05995, A0A2P4EWY2)
  sn-glycerol 3-phosphate + NAD(+) = dihydroxyacetone phosphate + NADH + H(+) [RHEA:11092]
  sn-glycerol 3-phosphate + NADP(+) = dihydroxyacetone phosphate + NADPH + H(+) [RHEA:11096]
